Pathway: Quorum sensing - Deinococcus deserti
KEGG pathway ddr02024
Organism: Deinococcus deserti (Prokaryotes > Bacteria > Deinococcota > Deinococcus)
The steps and any description are KEGG's general ones. This genome's genes are matched to them by orthology.
Class: Cellular Processes > Cellular community - prokaryotes

Interactions and regulation (reference wiring, genes placed by orthology)
  luxS is linked to R-THMF (relation type not given).

Genes
  luxS (Deide_01300): putative S-ribosylhomocysteine lyase (Autoinducer-2 production protein luxS) (AI-2 synthesis protein) [K07173; EC 4.4.1.21]
  Deide_08990: putative Anthranilate synthase component I [K01657; EC 4.1.3.27]
  Deide_09000: putative Anthranilate synthase component II [K01658; EC 4.1.3.27]
  Deide_18470: putative 3-deoxy-7-phosphoheptulonate synthase (Phospho-2-dehydro-3-deoxyheptonate aldolase) [K01626; EC 2.5.1.54]
  Deide_04770: putative branched-chain amino acid ABC transporter, periplasmic component [K01999]
  Deide_07020: putative branched-chain amino acid ABC transporter, periplasmic component [K01999]
  Deide_12220: putative branched chain amino acid ABC transporter, periplasmic component [K01999]
  Deide_12590: putative branched-chain amino acid ABC transporter; extracellular ligand-binding receptor [K01999]
  Deide_14420: putative branched-chain amino acid ABC transporter, periplasmic component [K01999]
  Deide_14600: putative branched-chain amino acid ABC transporter; extracellular ligand-binding receptor [K01999]
  Deide_14810: putative branched-chain amino acid ABC transporter, periplasmic component [K01999]
  Deide_17040: putative branched-chain amino acid ABC transporter, periplasmic component [K01999]
  Deide_20450: putative branched-chain amino acid ABC transporter, periplasmic component [K01999]
  Deide_2p00130: putative branched-chain amino acid ABC transporter, periplasmic component [K01999]
  Deide_04760: putative branched-chain amino acid ABC transporter, permease component [K01997]
  Deide_07010: putative branched-chain amino acid ABC transporter, permease component [K01997]
  Deide_12210: putative Branched-chain amino acid ABC transporter, permease component [K01997]
  Deide_12600: putative Branched-chain amino acid ABC transporter, permease component [K01997]
  Deide_14440: putative branched-chain amino acid ABC transporter, permease component [K01997]
  Deide_14800: putative Branched-chain amino acid ABC transporter, permease component [K01997]
  Deide_20460: putative high-affinity branched-chain amino acid ABC transporter, permease component [K01997]
  Deide_2p00160: putative branched-chain amino acid ABC transporter, permease component [K01997]
  Deide_04750: putative branched-chain amino acid ABC transporter, permease component [K01998]
  Deide_07000: putative branched-chain amino acid ABC transporter, permease component [K01998]
  Deide_12200: putative branched-chain amino acid ABC transporter, permease component [K01998]
  Deide_12610: putative Branched-chain amino acid ABC transporter, permease component [K01998]
  Deide_14430: putative Branched-chain amino acid ABC transporter, permease component [K01998]
  Deide_14790: putative branched-chain amino acid ABC transporter, permease component [K01998]
  Deide_20470: putative Branched-chain amino acid ABC transporter, permease component [K01998]
  Deide_2p00150: putative branched-chain amino acid ABC transporter, permease component [K01995]
  Deide_04790: putative branched-chain amino acid ABC transporter, ATP-binding component [K01995]
  Deide_06990: putative Branched-chain amino acid ABC transporter, ATP-binding component [K01995]
  Deide_12190: putative ABC transporter, ATP-binding component [K01995]
  Deide_12620: putative Branched-chain amino acid ABC transporter, ATP-binding component [K01995]
  Deide_14460: putative Branched-chain amino acid ABC transporter, ATP-binding component [K01995]
  Deide_14780: putative Branched-chain amino acid ABC transporter, ATP-binding component [K01995]
  Deide_20480: putative Branched-chain amino acid ABC transporter, ATP-binding component [K01995]
  Deide_04780: putative Branched-chain amino acid ABC transporter, ATP-binding component [K01996]
  Deide_06980: putative Branched-chain amino acid ABC transporter, ATP-binding component [K01996]
  Deide_12180: putative Branched-chain amino acid ABC transporter, ATP-binding component [K01996]
  Deide_12630: putative Branched-chain amino acid ABC transporter, ATP-binding component [K01996]
  Deide_14410: putative branched-chain amino acid ABC transporter, ATP-binding component [K01996]
  Deide_14770: putative Branched-chain amino acid ABC transporter, ATP-binding component [K01996]
  Deide_20490: putative Branched-chain amino acid ABC transporter, ATP-binding component [K01996]
  Deide_2p00140: putative branched-chain amino acid ABC transporter, ATP-binding component [K01996]
  Deide_08390: putative long-chain-fatty-acid--CoA ligase [K01897; EC 6.2.1.3]
  Deide_14450: putative Long-chain-fatty-acid--CoA ligase [K01897; EC 6.2.1.3]
  Deide_10140: putative transcriptional regulator, Crp/Fnr family [K10914]
  Deide_12530: putative Transcriptional regulator, Crp/Fnr family [K10914]
  Deide_13720: putative Transcriptional regulator, Crp/Fnr family [K10914]
  Deide_22870: putative transcriptional regulator, Crp family [K10914]
  ribD (Deide_02270): putative Riboflavin biosynthesis protein ribD [K11752; EC 3.5.4.26, 1.1.1.193]
  Conserved hypothetical protein (Deide_3p00290): putative membrane protein [K09936]
  Deide_3p00295: Hypothetical protein [K09936]
  Deide_15630: Hypothetical protein [K11031]
  Deide_06270: putative ABC transporter, periplasmic component, peptide-binding protein [K02035]
  Deide_10250: putative ABC transporter, periplasmic component [K02035]
  Deide_11060: putative ABC transporter, periplasmic component [K02035]
  Deide_19110: putative peptide ABC transporter, periplasmic component [K02035]
  Deide_1p01230: putative dipeptide ABC transporter, periplasmic component [K02035]
  Deide_1p01480: putative dipeptide ABC transporter, periplasmic component [K02035]
  Deide_2p00290: putative dipeptide ABC transporter, periplasmic component [K02035]
  Deide_3p00570: putative dipeptide ABC transporter, periplasmic component [K02035]
  Deide_3p00722: putative dipeptide ABC transporter, periplasmic component [K02035]
  Deide_3p00780: putative dipeptide ABC transporter, periplasmic component [K02035]
  Deide_3p01130: putative dipeptide ABC transporter, periplasmic component [K02035]
  Deide_3p01890: putative dipeptide ABC transporter, periplasmic component [K02035]
  Deide_3p02230: putative dipeptide ABC transporter, periplasmic component [K02035]
  Deide_3p02270: putative dipeptide ABC transporter, periplasmic component [K02035]
  Deide_10240: putative ABC transporter, permease component [K02033]
  Deide_11070: putative ABC transporter, permease component [K02033]
  Deide_19120: putative peptide/oligopeptide/nickel ABC transporter, permease component [K02033]
  Deide_1p01220: putative dipeptide/oligopeptide/nickel ABC transporter, permease component [K02033]
  gsiC (Deide_1p01490): putative dipeptide/oligopeptide/nickel ABC transporter, permease component [K02033]
  Deide_2p00280: putative dipeptide/oligopeptide/nickel ABC transporter, permease component [K02033]
  gsiC (Deide_3p00580): putative dipeptide/oligopeptide/nickel ABC transporter, permease component [K02033]
  gsiC (Deide_3p00790): putative dipeptide/oligopeptide/nickel ABC transporter, permease component [K02033]
  Deide_3p01120: putative dipeptide/oligopeptide/nickel ABC transporter, permease component [K02033]
  Deide_3p02240: putative ABC transporter, permease component [K02033]
  Deide_10230: putative ABC transporter, permease component [K02034]
  Deide_11080: putative ABC transporter, permease component [K02034]
  Deide_19130: putative peptide/oligopeptide/nickel ABC transporter, permease component [K02034]
  Deide_1p01210: putative dipeptide/oligopeptide/nickel ABC transporter, permease component [K02034]
  gsiD (Deide_1p01500): putative dipeptide/oligopeptide/nickel ABC transporter, permease component, precursor [K02034]
  Deide_2p00270: putative dipeptide/oligopeptide/nickel ABC transporter, permease component [K02034]
  gsiD (Deide_3p00590): putative dipeptide/oligopeptide/nickel ABC transporter, permease component [K02034]
  gsiD (Deide_3p00800): putative dipeptide/oligopeptide/nickel ABC transporter, permease component [K02034]
  gsiD (Deide_3p01110): putative dipeptide/oligopeptide/nickel ABC transporter, permease component [K02034]
  Deide_3p02250: putative ABC transporter, permease component [K02034]
  Deide_11090: putative ABC transporter, ATP-binding component [K02031]
  Deide_3p00600: putative dipeptide/oligopeptide/nickel ABC transporter, ATP-binding component [K02031]
  Deide_11100: putative ABC transporter, ATP-binding component [K02032]
  Deide_3p00610: putative oligopeptide ABC transporter, ATP-binding component [K02032]
  Deide_03880: putative 60 kDa inner membrane insertion protein, Membrane protein OxaA [K03217]
  Deide_03210: putative Peptidase-S8 [K14645; EC 3.4.21.-]
  Deide_07930: putative serine endopeptidase [K14645; EC 3.4.21.-]
  secDF (Deide_10360): putative Protein-export membrane protein secDF [K12257]
  secE (Deide_06100): putative Preprotein translocase secE subunit [K03073]
  Deide_11052: putative Preprotein translocase SecG subunit [K03075]
  secY (Deide_18750): putative Preprotein translocase secY subunit [K03076]
  secA (Deide_17210): putative Preprotein translocase secA subunit [K03070; EC 7.4.2.8]
  ftsY (Deide_13740): putative Cell division protein ftsY, Signal recognition particle-docking protein FtsY [K03110]
  ffh (Deide_13040): putative Signal recognition particle protein (Fifty-four protein) [K03106; EC 3.6.5.4]
